5-methoxycarbonylmethyl-2-thiouridine-tRNA biosynthesis in Adineta steineri

Class: tRNA modification. Proteins placed by automatic annotation (unreviewed entries).

Member: tRNA carboxymethyluridine synthase (EC 2.3.1.311). Genes: QVE165_LOCUS44525 (A0A815UCP5), QVE165_LOCUS44581 (A0A815UCU6)
  uridine(34) in tRNA + acetyl-CoA + S-adenosyl-L-methionine + H2O = 5-(carboxymethyl)uridine(34) in tRNA + 5'-deoxyadenosine + L-methionine + CoA + 2 H(+) [RHEA:61020]
Other members. Genes: QVE165_LOCUS12297 (A0A814DE48), QVE165_LOCUS13157 (A0A814ECZ6), QVE165_LOCUS22824 (A0A814FTA8), QVE165_LOCUS19199 (A0A814MMV4), QVE165_LOCUS19882 (A0A814NM53), QVE165_LOCUS23815 (A0A814TS85), QVE165_LOCUS45544 (A0A815F8U2), QVE165_LOCUS34625 (A0A815I7J6), QVE165_LOCUS55413 (A0A815LZY8), QVE165_LOCUS47147 (A0A815X2Y3), QVE165_LOCUS63707 (A0A815XG41), QVE165_LOCUS63726 (A0A815XHH4)
